XMP biosynthesis via de novo pathway in Krasilnikoviella flava

Class: Purine metabolism. Proteins placed by automatic annotation (unreviewed entries).

Sub-pathway: XMP from IMP
Step 1 of 1: IMP dehydrogenase (EC 1.1.1.205). Genes: guaB (SAMN04324258_1271, A0A1T5JD65)
  IMP + NAD(+) + H2O = XMP + NADH + H(+) [RHEA:11708]
